ADP-L-glycero-beta-D-manno-heptose biosynthesis in Paraburkholderia lacunae

Class: Nucleotide-sugar biosynthesis. Proteins placed by automatic annotation (unreviewed entries).

Sub-pathway: ADP-L-glycero-beta-D-manno-heptose from D-glycero-beta-D-manno-heptose 7-phosphate
Step 4 of 4: ADP-glyceromanno-heptose 6-epimerase (EC 5.1.3.20). Genes: rfaD (DLM46_00060, A0A370NFD7)
  ADP-D-glycero-beta-D-manno-heptose = ADP-L-glycero-beta-D-manno-heptose [RHEA:17577]
